A KEGG organism pathway
Organism: Bacteroides ovatus (Prokaryotes > Bacteria > Bacteroidota > Bacteroides)
Derived from the reference map by orthology, which does not show that the pathway is active here.

## Reaction sequence 1 (genes listed for only part of it)
1. Acetyl-CoA + Oxaloacetate <=> Citrate. Citrate + CoA <=> Acetyl-CoA + H2O + Oxaloacetate (R00351, EC 2.3.3.1, 2.3.3.5). Catalysed by citrate synthase: gltA (Bovatus_02114).
2. Citrate <=> cis-Aconitate. Citrate <=> cis-Aconitate + H2O (R01325, EC 4.2.1.3). Catalysed by aconitate hydratase: acoA (Bovatus_02116).
3. cis-Aconitate <=> Isocitrate. Isocitrate <=> cis-Aconitate + H2O (R01900, EC 4.2.1.3). Catalysed by aconitate hydratase: acoA.
4. Isocitrate => Glyoxylate. Reaction R00479. No gene is listed for this step.
5. Acetyl-CoA + Glyoxylate => (S)-Malate. Reaction R00472 or R00473 then R10612. No gene is listed for this step.
6. (S)-Malate <=> Oxaloacetate. (S)-Malate + NAD+ <=> Oxaloacetate + NADH + H+ (R00342, EC 1.1.1.37). Catalysed by malate dehydrogenase: mdh_1 (Bovatus_02656), mdh_2 (Bovatus_04024).

## Reaction sequence 2
1. Propanoyl-CoA => (S)-Methylmalonyl-CoA. ATP + Propanoyl-CoA + HCO3- <=> ADP + Orthophosphate + (S)-Methylmalonyl-CoA (R01859, EC 6.4.1.3). Catalysed by propionyl-CoA carboxylase beta subunit: accD5_3 (Bovatus_01940), accD5_1 (Bovatus_01494).
2. (S)-Methylmalonyl-CoA => (R)-Methylmalonyl-CoA. (R)-Methylmalonyl-CoA <=> (S)-Methylmalonyl-CoA (R02765, EC 5.1.99.1). Catalysed by methylmalonyl-CoA/ethylmalonyl-CoA epimerase: Bovatus_01767.
3. (R)-Methylmalonyl-CoA <=> Succinyl-CoA (R00833, EC 5.4.99.2). Catalysed by methylmalonyl-CoA mutase: mutB (Bovatus_02142), mutA (Bovatus_02143).

## Further reactions
* (2S)-Ethylmalonyl-CoA <=> (2R)-Ethylmalonyl-CoA (R09979, EC 5.1.99.1). Catalysed by methylmalonyl-CoA/ethylmalonyl-CoA epimerase: Bovatus_01767.
* 2-Phosphoglycolate => Glycolate. 2-Phosphoglycolate + H2O <=> Glycolate + Orthophosphate (R01334, EC 3.1.3.18). Catalysed by phosphoglycolate phosphatase: ppaX (Bovatus_04547), gph_2 (Bovatus_04470).
* Hydrogen peroxide => Oxygen. 2 Hydrogen peroxide <=> Oxygen + 2 H2O (R00009, EC 1.11.1.6). Catalysed by catalase: katA (Bovatus_02026).
* Glycine => L-Serine. 5,10-Methylenetetrahydrofolate + Glycine + H2O <=> Tetrahydrofolate + L-Serine (R00945, EC 2.1.2.1). Catalysed by glycine hydroxymethyltransferase: glyA (Bovatus_00908).
* Hydroxypyruvate => D-Glycerate. D-Glycerate + NAD+ <=> Hydroxypyruvate + NADH + H+ (R01388, EC 1.1.1.29). Catalysed by glycerate dehydrogenase: hprA (Bovatus_00457).
* Glycine => Ammonia. Glycine + Tetrahydrofolate + NAD+ <=> 5,10-Methylenetetrahydrofolate + Ammonia + CO2 + NADH + H+ (R01221, EC 1.4.1.27). Catalysed by glycine cleavage system P protein (glycine dehydrogenase): gcvP (Bovatus_00517); dihydrolipoyl dehydrogenase: lpd (Bovatus_00154), Bovatus_03272; glycine cleavage system T protein (aminomethyltransferase): gcvT (Bovatus_04775); glycine cleavage system H protein: gcvH (Bovatus_02671).
* Glycolate <=> Glyoxylate. Glycolate + NAD+ <=> Glyoxylate + NADH + H+ (R00717, EC 1.1.1.29). Catalysed by glycerate dehydrogenase: hprA.
* L-Glutamate => L-Glutamine. ATP + L-Glutamate + Ammonia <=> ADP + Orthophosphate + L-Glutamine (R00253, EC 6.3.1.2). Catalysed by glutamine synthetase: glnA_2 (Bovatus_01205), glnA_3 (Bovatus_04582), glnA_1 (Bovatus_00841).
* D-Glycerate => 2-Phospho-D-glycerate. D-Glycerate + ATP <=> 2-Phospho-D-glycerate + ADP (R08572, EC 2.7.1.165). Catalysed by glycerate 2-kinase: garK (Bovatus_02879).
* Acetate => Acetyl-CoA. ATP + Acetate + CoA <=> AMP + Diphosphate + Acetyl-CoA (R00235, EC 6.2.1.1). Catalysed by acetyl-CoA synthetase: acsA (Bovatus_03870).
* 4-Hydroxy-2-oxoglutarate <=> Pyruvate + Glyoxylate (R00470, EC 4.1.3.42). Catalysed by 2-dehydro-3-deoxyphosphogluconate aldolase / (4S)-4-hydroxy-2-oxoglutarate aldolase: kdgA (Bovatus_01261).
* N-Formylderivatives => Formate. 10-Formyltetrahydrofolate + H2O <=> Formate + Tetrahydrofolate (R00944, EC 3.5.1.10). Catalysed by formyltetrahydrofolate deformylase: purU (Bovatus_01415).
* Ethylene glycol <=> Glycolaldehyde. Ethylene glycol + NAD+ <=> Glycolaldehyde + NADH + H+ (R01781, EC 1.1.1.77). Catalysed by lactaldehyde reductase: fucO (Bovatus_03889).

## Compounds on the reference map, across all species
Oxygen; CO2; Ammonia; Pyruvate; Acetyl-CoA; L-Glutamate; 2-Oxoglutarate; Hydrogen peroxide; Acetate; Oxaloacetate; Glycine; Succinate; Glyoxylate; Formate; L-Glutamine; L-Serine; Succinyl-CoA; Propanoyl-CoA; Glycerone phosphate; Butanoyl-CoA; (S)-Malate; Citrate; Glycolate; Hydroxypyruvate; 3-Phospho-D-glycerate; Oxalate; D-Glycerate; Glycolaldehyde; Isocitrate; Oxalyl-CoA; Acetoacetyl-CoA; cis-Aconitate; meso-Tartaric acid; 2-Phospho-D-glycerate; (S)-Methylmalonyl-CoA; Formyl-CoA; Crotonoyl-CoA; Pentanoyl-CoA; (R,R)-Tartaric acid; Dihydroxyfumarate; 2-Phosphoglycolate; 4-Hydroxy-2-oxoglutarate; 2-Hydroxy-3-oxopropanoate; D-Ribulose 1,5-bisphosphate; (R)-Methylmalonyl-CoA; Ethylene glycol; Mesaconate; 3-Ethylmalate; 3-Oxalomalate; 3-Propylmalate; Formyl phosphate; 2-Hydroxy-3-oxoadipate; 2-Hydroxy-3-oxosuccinate; trans-2,3-Epoxysuccinate; (R)-3-Hydroxybutanoyl-CoA; L-threo-3-Methylaspartate; L-Malyl-CoA; L-erythro-3-Methylmalyl-CoA; 2-Methylfumaryl-CoA; N-Formylderivatives; (2S)-Ethylmalonyl-CoA; (2S)-Methylsuccinyl-CoA; (2R)-Ethylmalonyl-CoA; D-Ribulose 1-phosphate

This pathway is Glyoxylate and dicarboxylate metabolism - Bacteroides ovatus.
KEGG pathway boa00630
Class: Metabolism > Carbohydrate metabolism

## Modules complete in this genome
* Glycine cleavage system (M00621)

## Related pathways
* Glycolysis / Gluconeogenesis; Citrate cycle (TCA cycle); Pentose phosphate pathway; Ascorbate and aldarate metabolism; Purine metabolism; Alanine, aspartate and glutamate metabolism; Glycine, serine and threonine metabolism; Pyruvate metabolism; Carbon fixation by Calvin cycle; Vitamin B6 metabolism; Nitrogen metabolism
